# Carbon fixation in photosynthetic organisms - Methylobacterium durans
KEGG pathway mets00710
Organism: Methylobacterium durans (Prokaryotes > Bacteria > Alphaproteobacteria > Methylobacterium)
Genes are placed on KEGG's reference pathway by orthology. The organism may not use every step.
Class: Metabolism > Energy metabolism

[CAM (Crassulacean acid metabolism), light (module M00169, complete in this genome)]
(1) (S)-Malate <=> Pyruvate + CO2. (S)-Malate + NADP+ <=> Pyruvate + CO2 + NADPH + H+ (R00216, EC 1.1.1.40). Catalysed by malate dehydrogenase (oxaloacetate-decarboxylating)(NADP+): DK389_20490, DK389_18680.
(2) Pyruvate => Phosphoenolpyruvate. ATP + Pyruvate + Orthophosphate <=> AMP + Phosphoenolpyruvate + Diphosphate (R00206, EC 2.7.9.1). Catalysed by pyruvate, orthophosphate dikinase: DK389_31235.

[Reductive pentose phosphate cycle (Calvin cycle) (module M00165, partly present)]
(1) CO2 + D-Ribulose 1,5-bisphosphate => 3-Phospho-D-glycerate. Reaction R00024. No gene is listed for this step.
(2) 3-Phospho-D-glycerate => 3-Phospho-D-glyceroyl phosphate. ATP + 3-Phospho-D-glycerate <=> ADP + 3-Phospho-D-glyceroyl phosphate (R01512, EC 2.7.2.3). Catalysed by phosphoglycerate kinase: pgk (DK389_03680).
(3) 3-Phospho-D-glyceroyl phosphate => D-Glyceraldehyde 3-phosphate. D-Glyceraldehyde 3-phosphate + Orthophosphate + NAD+ <=> 3-Phospho-D-glyceroyl phosphate + NADH + H+ (R01061, EC 1.2.1.12). Catalysed by glyceraldehyde 3-phosphate dehydrogenase (phosphorylating): gap (DK389_03670).
(4) D-Glyceraldehyde 3-phosphate <=> Glycerone phosphate (R01015, EC 5.3.1.1). Catalysed by triosephosphate isomerase (TIM): DK389_16785.
(5) D-Glyceraldehyde 3-phosphate + Glycerone phosphate => D-Fructose 1,6-bisphosphate. D-Fructose 1,6-bisphosphate <=> Glycerone phosphate + D-Glyceraldehyde 3-phosphate (R01068, EC 4.1.2.13). Catalysed by fructose-bisphosphate aldolase, class II: DK389_03685.
(6) D-Fructose 1,6-bisphosphate => D-Fructose 6-phosphate. D-Fructose 1,6-bisphosphate + H2O <=> D-Fructose 6-phosphate + Orthophosphate (R00762, EC 3.1.3.11). Catalysed by fructose-1,6-bisphosphatase I: DK389_13495; fructose-1,6-bisphosphatase II / sedoheptulose-1,7-bisphosphatase: glpX (DK389_19905).
(7) D-Fructose 6-phosphate + D-Glyceraldehyde 3-phosphate <=> D-Erythrose 4-phosphate + D-Xylulose 5-phosphate (R01067, EC 2.2.1.1). Catalysed by transketolase: tkt (DK389_29750).
(8) D-Erythrose 4-phosphate + Glycerone phosphate => Sedoheptulose 1,7-bisphosphate. Sedoheptulose 1,7-bisphosphate <=> Glycerone phosphate + D-Erythrose 4-phosphate (R01829, EC 4.1.2.13). Catalysed by fructose-bisphosphate aldolase, class II: DK389_03685.
(9) From the product of step 7: D-Erythrose 4-phosphate + D-Fructose 6-phosphate => Sedoheptulose 7-phosphate + D-Glyceraldehyde 3-phosphate. Sedoheptulose 7-phosphate + D-Glyceraldehyde 3-phosphate <=> D-Erythrose 4-phosphate + D-Fructose 6-phosphate (R08575, EC 2.2.1.2). Catalysed by transaldolase / glucose-6-phosphate isomerase: tal (DK389_29755).
(10) From the product of step 8: Sedoheptulose 1,7-bisphosphate => Sedoheptulose 7-phosphate. Sedoheptulose 1,7-bisphosphate + H2O <=> Sedoheptulose 7-phosphate + Orthophosphate (R01845, EC 3.1.3.11, 3.1.3.37). Catalysed by fructose-1,6-bisphosphatase II / sedoheptulose-1,7-bisphosphatase: glpX.
(11) Sedoheptulose 7-phosphate + D-Glyceraldehyde 3-phosphate <=> D-Ribose 5-phosphate + D-Xylulose 5-phosphate (R01641, EC 2.2.1.1). Catalysed by transketolase: tkt.
(12) D-Ribose 5-phosphate <=> D-Ribulose 5-phosphate (R01056, EC 5.3.1.6). Catalysed by ribose 5-phosphate isomerase A: DK389_17150.
(13) From the product of step 11: D-Xylulose 5-phosphate => D-Ribulose 5-phosphate. D-Ribulose 5-phosphate <=> D-Xylulose 5-phosphate (R01529, EC 5.1.3.1). Catalysed by ribulose-phosphate 3-epimerase: DK389_13485.
(14) D-Ribulose 5-phosphate => D-Ribulose 1,5-bisphosphate. ATP + D-Ribulose 5-phosphate <=> ADP + D-Ribulose 1,5-bisphosphate (R01523, EC 2.7.1.19). Catalysed by phosphoribulokinase: DK389_13490.

[C4-dicarboxylic acid cycle, phosphoenolpyruvate carboxykinase type (module M00170, partly present)]
(1) Phosphoenolpyruvate => Oxaloacetate. Orthophosphate + Oxaloacetate <=> H2O + Phosphoenolpyruvate + CO2 (R00345, EC 4.1.1.31). Catalysed by phosphoenolpyruvate carboxylase: DK389_15355.
(2) Oxaloacetate <=> L-Aspartate. Reaction R00355. No gene is listed for this step.
(3) L-Aspartate <=> Oxaloacetate. Reaction R00355. No gene is listed for this step.
(4) Oxaloacetate => Phosphoenolpyruvate. ATP + Oxaloacetate <=> ADP + Phosphoenolpyruvate + CO2 (R00341, EC 4.1.1.49). Catalysed by phosphoenolpyruvate carboxykinase (ATP): DK389_18220.

[Modules complete in this genome]
  CAM (Crassulacean acid metabolism), light (M00169)
